Lysine metabolism in Arenimonas malthae CC JY 1
Subsystem of EMBL GEMs Arenimonas malthae CC JY 1, a genome-scale metabolic model of Arenimonas malthae CC JY 1. It holds 17 reactions and 8 genes.
The model file names no subsystems; reactions are grouped by the subsystem or pathway that their identifiers have in BiGG, VMH, KEGG or MetaCyc, so a group may be only a fragment of its pathway.

1. Lysine oxygenase (LYSMO), EC 1.13.12.2
   L-Lysine + O2 -> CO2 + H+ + H2O + 5-Aminopentanamide  (cytosol)

2. APENTAMAH, EC 3.5.1.30
   H2O + 5-Aminopentanamide -> 5-Aminopentanoate + Ammonia  (cytosol)
   Genes: WP_052385594.1

3. 5-aminopentanoate:2-oxoglutarate aminotransferase (APTNAT), EC 2.6.1.48
   2-Oxoglutarate + 5-Aminopentanoate <-> L-Glutamate + 5-Oxopentanoate  (cytosol)

4. 2 aminoadipate transaminase (AATA), EC 2.6.1.39
   L-Glutamate + 2 Oxoadipate <-> 2-Oxoglutarate + L 2 Aminoadipate  (cytosol)

5. D Lysine2 oxoglutarate aminotransferase (DLYSOXGAT)
   2-Oxoglutarate + D-Lysine <-> D-Glutamate + 6-Amino-2-oxohexanoate  (cytosol)

6. PPD2CSPp spontaneous cyclization reaction (AOXHEXCYCL)
   6-Amino-2-oxohexanoate <-> H2O + Delta1-Piperideine-2-carboxylate  (cytosol)

7. L PipecolateNADP 2 oxidoreductase (1PPDCRc), EC 1.5.1.21
   H+ + NADPH + Delta1-Piperideine-2-carboxylate -> NADP+ + L-Pipecolate  (cytosol)

8. L Pipecolateoxygen 1 6 oxidoreductase (LPCOXc), EC 1.5.3.7
   O2 + L-Pipecolate -> H+ + Hydrogen peroxide + 2,3,4,5-Tetrahydropyridine-2-carboxylate  (cytosol)

9. AAPSAS (AADSACYCL), EC 1.2.1.31, 1.4.1.18
   H+ + H2O + 2,3,4,5-Tetrahydropyridine-2-carboxylate <-> L 2 Aminoadipate 6 semialdehyde  (cytosol)

10. L-aminoadipate-semialdehyde dehydrogenase (NADH) (AASAD3), EC 1.2.1.31
   H2O + NAD+ + L 2 Aminoadipate 6 semialdehyde -> 2 H+ + NADH + L 2 Aminoadipate  (cytosol)
   Genes: WP_043802826.1

11. D Lysinepyruvate aminotransferase (DLYSPYRAT)
   Pyruvate + D-Lysine <-> D-Alanine + 6-Amino-2-oxohexanoate  (cytosol)

12. Glutarate-semialdehyde:NAD+ oxidoreductase (OXPTNDH), EC 1.2.1.20
   H2O + NAD+ + 5-Oxopentanoate -> 2 H+ + NADH + Glutarate  (cytosol)
   Genes: WP_043801721.1 or WP_043804674.1

13. Glutaryl-CoA synthetase (GLCOAS), EC 6.2.1.6
   ATP + CoA + Glutarate -> ADP + Phosphate + Glutaryl-CoA  (cytosol)
   Genes: WP_043804706.1

14. Glutaryl-CoA dehydrogenase (citosol) (GLUTCOADHc), EC 1.3.99.7
   FAD + H+ + Glutaryl-CoA -> Crotonoyl-CoA + CO2 + FADH2  (cytosol)
   Genes: WP_043800921.1

15. Lysine racemase (LYSRC), EC 5.1.1.9
   L-Lysine <-> D-Lysine  (cytosol)

16. 2 Oxoadipatelipoamde 2 oxidoreductase decarboxylating and acceptor succinylating (OXOADLR), EC 1.2.4.2
   H+ + 2 Oxoadipate + Lipoamide -> CO2 + S-Glutaryldihydrolipoamide  (cytosol)
   Genes: WP_043800829.1

17. Glutaryl CoAdihydrolipoamide S succinyltransferase (GLCOASYNT), EC 2.3.1.61
   CoA + S-Glutaryldihydrolipoamide -> Dihydrolipoamide + Glutaryl-CoA  (cytosol)
   Genes: WP_043801313.1

Genes: WP_043802826.1, WP_052385594.1, WP_043804706.1, WP_043801313.1, WP_043800921.1, WP_043800829.1, WP_043801721.1, WP_043804674.1